One subsystem of EMBL GEMs Octadecabacter arcticus 238, a genome-scale metabolic model of Octadecabacter arcticus 238: 56 reactions and 33 genes.
The model file names no subsystems; reactions are grouped by the subsystem or pathway that their identifiers have in BiGG, VMH, KEGG or MetaCyc, so a group may be only a fragment of its pathway.

- Butanoyl-CoA + FAD ⇌ Crotonoyl-CoA + FADH2 in the cytosol. Acyl-CoA dehydrogenase (butanoyl-CoA) (EC 1.3.99.3), encoded by WP_015494557.1 or WP_015496300.1 or WP_015497473.1.
- (S)-3-Hydroxybutanoyl-CoA ⇌ Crotonoyl-CoA + H2O in the cytosol. 3-hydroxyacyl-CoA dehydratase (3-hydroxybutanoyl-CoA) (EC 4.2.1.55), encoded by WP_015494512.1 or WP_015494699.1 or WP_015497604.1 or WP_051076484.1 or WP_083906735.1.
- FAD + Hexanoyl-CoA (n-C6:0CoA) ⇌ FADH2 + Trans-Hex-2-enoyl-CoA in the cytosol. Acyl-CoA dehydrogenase (hexanoyl-CoA) (EC 1.3.99.3), encoded by WP_015494557.1 or WP_015496300.1 or WP_015497473.1.
- (S)-3-Hydroxyhexanoyl-CoA ⇌ H2O + Trans-Hex-2-enoyl-CoA in the cytosol. 3-hydroxyacyl-CoA dehydratase (3-hydroxyhexanoyl-CoA) (EC 4.2.1.74), encoded by WP_015494512.1 or WP_015494699.1 or WP_015497028.1 or WP_015497604.1 or WP_083906735.1.
- FAD + Octanoyl-CoA (n-C8:0CoA) ⇌ FADH2 + Trans-Oct-2-enoyl-CoA in the cytosol. Acyl-CoA dehydrogenase (octanoyl-CoA) (EC 1.3.99.3), encoded by WP_015494557.1 or WP_015496300.1 or WP_015497473.1.
- (S)-3-Hydroxyoctanoyl-CoA ⇌ H2O + Trans-Oct-2-enoyl-CoA in the cytosol. 3-hydroxyacyl-CoA dehydratase (3-hydroxyoctanoyl-CoA) (EC 4.2.1.74), encoded by WP_015494512.1 or WP_015494699.1 or WP_015497028.1 or WP_015497604.1 or WP_083906735.1.
- Dodecanoyl-CoA (n-C12:0CoA) + FAD → Trans-Dodec-2-enoyl-CoA + FADH2 in the cytosol. Acyl-CoA dehydrogenase (dodecanoyl-CoA) (EC 1.3.99.3), encoded by WP_015494557.1 or WP_015496300.1 or WP_015497473.1.
- (S)-3-Hydroxydodecanoyl-CoA ⇌ Trans-Dodec-2-enoyl-CoA + H2O in the cytosol. 3-hydroxyacyl-CoA dehydratase (3-hydroxydodecanoyl-CoA) (EC 4.2.1.74), encoded by WP_015494512.1 or WP_015494699.1 or WP_015497604.1 or WP_083906735.1.
- FAD + Tetradecanoyl-CoA (n-C14:0CoA) ⇌ FADH2 + Trans-Tetradec-2-enoyl-CoA in the cytosol. Acyl-CoA dehydrogenase (tetradecanoyl-CoA) (EC 1.3.99.3), encoded by WP_015494557.1 or WP_015496300.1 or WP_015497473.1.
- Tetradecenoyl-CoA (n-C14:1CoA) ⇌ Trans-Tetradec-2-enoyl-CoA in the cytosol. 3-cis-2-trans-enoyl-CoA isomerase (EC 5.3.3.8), encoded by WP_015494512.1 or WP_015494699.1 or WP_083906735.1.
- (S)-3-Hydroxytetradecanoyl-CoA ⇌ H2O + Trans-Tetradec-2-enoyl-CoA in the cytosol. 3-hydroxyacyl-CoA dehydratase (3-hydroxytetradecanoyl-CoA) (EC 4.2.1.74), encoded by WP_015494512.1 or WP_015494699.1 or WP_015497028.1 or WP_015497604.1 or WP_083906735.1.
- FAD + Stearoyl-CoA (n-C18:0CoA) ⇌ FADH2 + Trans-Octadec-2-enoyl-CoA in the cytosol. Acyl-CoA dehydrogenase (octadecanoyl-CoA), encoded by WP_015494557.1 or WP_015496300.1 or WP_015497473.1.
- Octadecenoyl-CoA (n-C18:1CoA) ⇌ Trans-Octadec-2-enoyl-CoA in the cytosol. 3-cis-2-trans-enoyl-CoA isomerase (EC 5.3.3.8), encoded by WP_015494512.1 or WP_015494699.1 or WP_083906735.1.
- (S)-3-Hydroxyoctadecanoyl-CoA ⇌ H2O + Trans-Octadec-2-enoyl-CoA in the cytosol. 3-hydroxyacyl-CoA dehydratase (3-hydroxyoctadecanoyl-CoA) (EC 4.2.1.134), encoded by WP_015494512.1 or WP_015494699.1 or WP_083906735.1.
- Hexadecenoyl-CoA (n-C16:1CoA) ⇌ Trans-Hexadec-2-enoyl-CoA in the cytosol. 3-cis-2-trans-enoyl-CoA isomerase (EC 5.3.3.8), encoded by WP_015494512.1 or WP_015494699.1 or WP_083906735.1.
- FAD + Palmitoyl-CoA (n-C16:0CoA) ⇌ FADH2 + Trans-Hexadec-2-enoyl-CoA in the cytosol. Acyl-CoA dehydrogenase (hexadecanoyl-CoA) (EC 1.3.99.3), encoded by WP_015494557.1 or WP_015496300.1 or WP_015497473.1.
- (S)-3-Hydroxyhexadecanoyl-CoA ⇌ H2O + Trans-Hexadec-2-enoyl-CoA in the cytosol. 3-hydroxyacyl-CoA dehydratase (3-hydroxyhexadecanoyl-CoA) (EC 4.2.1.74), encoded by WP_015494512.1 or WP_015494699.1 or WP_015497028.1 or WP_015497604.1 or WP_083906735.1.
- 2 Acetyl-CoA ⇌ Acetoacetyl-CoA + CoA in the cytosol. Acetyl-CoA C-acetyltransferase (EC 2.3.1.9), encoded by WP_015493541.1 or WP_015496303.1 or WP_015496722.1 or WP_015497139.1 or WP_015497837.1.
- Acetoacetyl-CoA + H+ + NADH ⇌ (S)-3-Hydroxybutanoyl-CoA + NAD+ in the cytosol. 3-hydroxyacyl-CoA dehydrogenase (acetoacetyl-CoA) (EC 1.1.1.35), encoded by WP_015493745.1 or WP_044037965.1 or WP_083906735.1.
- (S)-3-Hydroxybutanoyl-CoA + NAD+ → Acetoacetyl-CoA + H+ + NADH in the cytosol. 3-hydroxyacyl-CoA dehydrogenase (acetoacetyl-CoA) (EC 1.1.1.35), encoded by WP_051076484.1 or WP_083906735.1.
- Acetyl-CoA + Butanoyl-CoA ⇌ 3-Oxohexanoyl-CoA + CoA in the cytosol. Acetyl-CoA C-acyltransferase (butanoyl-CoA) (r) (EC 2.3.1.9), encoded by WP_015496303.1 or WP_015496722.1 or WP_015497139.1.
- 3-Oxohexanoyl-CoA + H+ + NADH ⇌ (S)-3-Hydroxyhexanoyl-CoA + NAD+ in the cytosol. 3-hydroxyacyl-CoA dehydrogenase (3-oxohexanoyl-CoA) (EC 1.1.1.35), encoded by WP_015493745.1 or WP_044037965.1 or WP_083906735.1.
- (S)-3-Hydroxyhexanoyl-CoA + NAD+ → 3-Oxohexanoyl-CoA + H+ + NADH in the cytosol. 3-hydroxyacyl-CoA dehydrogenase (3-oxohexanoyl-CoA) (EC 1.1.1.35), encoded by WP_083906735.1.
- Acetyl-CoA + Hexanoyl-CoA (n-C6:0CoA) ⇌ 3-Oxooctanoyl-CoA + CoA in the cytosol. Acetyl-CoA C-acyltransferase (hexanoyl-CoA) (r) (EC 2.3.1.9), encoded by WP_015496303.1 or WP_015497139.1.
- 3-Oxooctanoyl-CoA + H+ + NADH ⇌ (S)-3-Hydroxyoctanoyl-CoA + NAD+ in the cytosol. 3-hydroxyacyl-CoA dehydrogenase (3-oxooctanoyl-CoA) (EC 1.1.1.35), encoded by WP_015493745.1 or WP_044037965.1 or WP_083906735.1.
- (S)-3-Hydroxyoctanoyl-CoA + NAD+ → 3-Oxooctanoyl-CoA + H+ + NADH in the cytosol. 3-hydroxyacyl-CoA dehydrogenase (3-oxooctanoyl-CoA) (EC 1.1.1.35), encoded by WP_083906735.1.
- Acetyl-CoA + Octanoyl-CoA (n-C8:0CoA) ⇌ 3-Oxodecanoyl-CoA + CoA in the cytosol. Acetyl-CoA C-acyltransferase (octanoyl-CoA) (r) (EC 2.3.1.9), encoded by WP_015496303.1 or WP_015497139.1.
- 3-Oxodecanoyl-CoA + H+ + NADH ⇌ (S)-3-Hydroxydecanoyl-CoA + NAD+ in the cytosol. 3-hydroxyacyl-CoA dehydrogenase (3-oxodecanoyl-CoA) (EC 1.1.1.35), encoded by WP_015493745.1 or WP_044037965.1 or WP_083906735.1.
- (S)-3-Hydroxydecanoyl-CoA ⇌ Trans-Dec-2-enoyl-CoA + H2O in the cytosol. 3-hydroxyacyl-CoA dehydratase (3-hydroxydecanoyl-CoA) (EC 4.2.1.74), encoded by WP_015494512.1 or WP_015494699.1 or WP_015497028.1 or WP_015497604.1 or WP_083906735.1.
- Decanoyl-CoA (n-C10:0CoA) + FAD ⇌ Trans-Dec-2-enoyl-CoA + FADH2 in the cytosol. Acyl-CoA dehydrogenase (decanoyl-CoA) (EC 1.3.99.3), encoded by WP_015494557.1 or WP_015496300.1 or WP_015497473.1.
- (S)-3-Hydroxydecanoyl-CoA + NAD+ → 3-Oxodecanoyl-CoA + H+ + NADH in the cytosol. 3-hydroxyacyl-CoA dehydrogenase (3-oxodecanoyl-CoA) (EC 1.1.1.35), encoded by WP_083906735.1.
- 3-Oxododecanoyl-CoA + CoA → Acetyl-CoA + Decanoyl-CoA (n-C10:0CoA) in the cytosol. Acetyl-CoA C-acyltransferase (decanoyl-CoA) (r) (EC 2.3.1.9), encoded by WP_015496303.1 or WP_015497139.1.
- Acetyl-CoA + Dodecanoyl-CoA (n-C12:0CoA) ⇌ 3-Oxotetradecanoyl-CoA + CoA in the cytosol. Acetyl-CoA C-acyltransferase (dodecanoyl-CoA) (r) (EC 2.3.1.9), encoded by WP_015496303.1 or WP_015497139.1.
- 3-Oxotetradecanoyl-CoA + H+ + NADH ⇌ (S)-3-Hydroxytetradecanoyl-CoA + NAD+ in the cytosol. 3-hydroxyacyl-CoA dehydrogenase (3-oxotetradecanoyl-CoA) (EC 1.1.1.35), encoded by WP_015493745.1 or WP_044037965.1 or WP_083906735.1.
- (S)-3-Hydroxytetradecanoyl-CoA + NAD+ → 3-Oxotetradecanoyl-CoA + H+ + NADH in the cytosol. 3-hydroxyacyl-CoA dehydrogenase (3-oxotetradecanoyl-CoA) (EC 1.1.1.35), encoded by WP_083906735.1.
- Acetyl-CoA + Tetradecanoyl-CoA (n-C14:0CoA) ⇌ 3-Oxohexadecanoyl-CoA + CoA in the cytosol. Acetyl-CoA C-acyltransferase (tetradecanoyl-CoA) (r) (EC 2.3.1.9), encoded by WP_015496303.1 or WP_015497139.1.
- 3-Oxohexadecanoyl-CoA + H+ + NADH ⇌ (S)-3-Hydroxyhexadecanoyl-CoA + NAD+ in the cytosol. 3-hydroxyacyl-CoA dehydrogenase (3-oxohexadecanoyl-CoA) (EC 1.1.1.35), encoded by WP_015493745.1 or WP_044037965.1 or WP_083906735.1.
- (S)-3-Hydroxyhexadecanoyl-CoA + NAD+ → 3-Oxohexadecanoyl-CoA + H+ + NADH in the cytosol. 3-hydroxyacyl-CoA dehydrogenase (3-oxohexadecanoyl-CoA) (EC 1.1.1.35), encoded by WP_083906735.1.
- 3-Oxooctadecanoyl-CoA + CoA ⇌ Acetyl-CoA + Palmitoyl-CoA (n-C16:0CoA) in the cytosol. Acetyl-CoA acyltransferase (hexadecanoyl-CoA), (r), encoded by WP_015496303.1.
- Acetyl-CoA + ATP + Bicarbonate → ADP + H+ + Malonyl-CoA + Phosphate in the cytosol. Acetyl-CoA carboxylase (EC 6.4.1.2), encoded by WP_015493636.1 and WP_015495630.1 and WP_015495631.1 and WP_015496667.1.
- Acyl carrier protein + Malonyl-CoA ⇌ CoA + Malonyl-[acyl-carrier protein] in the cytosol. Malonyl-CoA-ACP transacylase (EC 2.3.1.86), encoded by WP_015494474.1.
- Acetoacetyl-ACP + 14 H+ + 4 Malonyl-[acyl-carrier protein] + 10 NADPH → 4 Acyl carrier protein + 4 CO2 + Dodecanoyl-ACP (n-C12:0ACP) + 5 H2O + 10 NADP+ in the cytosol. Fatty acid biosynthesis (n-C12:0), encoded by (WP_015494475.1 and WP_015494478.1 and WP_015495341.1 and WP_015495410.1) or (WP_015494475.1 and WP_015494478.1 and WP_015495410.1 and WP_015496089.1) or (WP_015494475.1 and WP_015495341.1 and WP_015495410.1 and WP_015496091.1) or (WP_015494475.1 and WP_015495410.1 and WP_015496089.1 and WP_015496091.1).
- Acyl carrier protein + Acetyl-CoA ⇌ Acetyl-ACP + CoA in the cytosol. Acetyl-CoA ACP transacylase (EC 2.3.1.86), encoded by WP_015494478.1 or WP_015495452.1 or WP_015496091.1 or (WP_015494476.1 and WP_015495452.1).
- Acetyl-ACP + H+ + Malonyl-[acyl-carrier protein] → Acyl carrier protein + Acetoacetyl-ACP + CO2 in the cytosol. Beta-ketoacyl-ACP synthase (EC 2.3.1.86), encoded by WP_015494478.1 or WP_015495366.1 or WP_015495452.1 or WP_015496091.1 or (WP_015495366.1 and WP_015495452.1).
- Acetoacetyl-ACP + 17 H+ + 5 Malonyl-[acyl-carrier protein] + 12 NADPH → 5 Acyl carrier protein + 5 CO2 + 6 H2O + Myristoyl-ACP (n-C14:0ACP) + 12 NADP+ in the cytosol. Fatty acid biosynthesis (n-C14:0), encoded by (WP_015494475.1 and WP_015494478.1 and WP_015495341.1 and WP_015495410.1) or (WP_015494475.1 and WP_015494478.1 and WP_015495410.1 and WP_015496089.1) or (WP_015494475.1 and WP_015495341.1 and WP_015495410.1 and WP_015496091.1) or (WP_015494475.1 and WP_015495410.1 and WP_015496089.1 and WP_015496091.1).
- Acetoacetyl-ACP + 16 H+ + 5 Malonyl-[acyl-carrier protein] + 11 NADPH → 5 Acyl carrier protein + 5 CO2 + 6 H2O + 11 NADP+ + Cis-tetradec-7-enoyl-[acyl-carrier protein] (n-C14:1) in the cytosol. Fatty acid biosynthesis (n-C14:1), encoded by WP_015494475.1 and WP_015495341.1 and WP_015495410.1 and WP_015496089.1 and WP_015496091.1.
- Acetoacetyl-ACP + 20 H+ + 6 Malonyl-[acyl-carrier protein] + 14 NADPH → 6 Acyl carrier protein + 6 CO2 + 7 H2O + 14 NADP+ + Palmitoyl-ACP (n-C16:0ACP) in the cytosol. Fatty acid biosynthesis (n-C16:0), encoded by (WP_015494475.1 and WP_015494478.1 and WP_015495341.1 and WP_015495410.1) or (WP_015494475.1 and WP_015494478.1 and WP_015495410.1 and WP_015496089.1) or (WP_015494475.1 and WP_015495341.1 and WP_015495410.1 and WP_015496091.1) or (WP_015494475.1 and WP_015495410.1 and WP_015496089.1 and WP_015496091.1).
- Acetoacetyl-ACP + 19 H+ + 6 Malonyl-[acyl-carrier protein] + 13 NADPH → 6 Acyl carrier protein + 6 CO2 + 7 H2O + Cis-hexadec-9-enoyl-[acyl-carrier protein] (n-C16:1) + 13 NADP+ in the cytosol. Fatty acid biosynthesis (n-C16:1), encoded by WP_015494475.1 and WP_015495341.1 and WP_015495410.1 and WP_015496089.1 and WP_015496091.1.
- Acetoacetyl-ACP + 22 H+ + 7 Malonyl-[acyl-carrier protein] + 15 NADPH → 7 Acyl carrier protein + 7 CO2 + 8 H2O + 15 NADP+ + Cis-octadec-11-enoyl-[acyl-carrier protein] (n-C18:1) in the cytosol. Fatty acid biosynthesis (n-C18:1), encoded by WP_015494475.1 and WP_015494478.1 and WP_015495341.1 and WP_015495410.1 and WP_015496089.1 and WP_015496091.1.
- Dodecanoyl-ACP (n-C12:0ACP) + 2 H+ + Malonyl-[acyl-carrier protein] + NADPH → (R)-3-Hydroxytetradecanoyl-[acyl-carrier protein] + Acyl carrier protein + CO2 + NADP+ in the cytosol. 3-hydroxy-myristoyl-ACP synthesis, encoded by (WP_015494475.1 and WP_015494478.1) or (WP_015494475.1 and WP_015496091.1) or (WP_015494792.1 and WP_015495366.1 and WP_015495452.1) or (WP_015495366.1 and WP_015495452.1 and WP_015496483.1) or (WP_015495366.1 and WP_015495452.1 and WP_015496721.1).
- Acetyl-CoA + H+ + Malonyl-[acyl-carrier protein] → Acetoacetyl-ACP + CO2 + CoA in the cytosol. Beta-ketoacyl-ACP synthase (2) (EC 2.3.1.180), encoded by WP_015494478.1 or WP_015495452.1 or (WP_015495366.1 and WP_015495452.1).
- H+ + Malonyl-[acyl-carrier protein] → Acetyl-ACP + CO2 in the cytosol. Malonyl-ACP decarboxylase (EC 4.1.1.87), encoded by WP_015494478.1 or WP_015495366.1 or WP_015495452.1 or WP_015496091.1.
- 3-Oxododecanoyl-CoA + H+ + NADH ⇌ (S)-3-Hydroxydodecanoyl-CoA + NAD+ in the cytosol. 3-hydroxyacyl-CoA dehydrogenase (3-oxododecanoyl-CoA) (EC 1.1.1.35), encoded by WP_015493745.1 or WP_044037965.1 or WP_083906735.1.
- (S)-3-Hydroxydodecanoyl-CoA + NAD+ → 3-Oxododecanoyl-CoA + H+ + NADH in the cytosol. 3-hydroxyacyl-CoA dehydrogenase (3-oxododecanoyl-CoA) (EC 1.1.1.35), encoded by WP_083906735.1.
- 3-Oxooctadecanoyl-CoA + H+ + NADH ⇌ (S)-3-Hydroxyoctadecanoyl-CoA + NAD+ in the cytosol. 3-hydroxyacyl-CoA dehydrogenase (3-oxooctadecanoyl-CoA), peroxisomal (EC 1.1.1.35), encoded by WP_015493745.1 or WP_044037965.1 or WP_083906735.1.
- (S)-3-Hydroxyoctadecanoyl-CoA + NAD+ → 3-Oxooctadecanoyl-CoA + H+ + NADH in the cytosol. 3-hydroxyacyl-CoA dehydrogenase (3-oxooctadecanoyl-CoA) (EC 1.1.1.35), encoded by WP_083906735.1.

Subsystem: Membrane Lipid Metabolism